DTDP-L-rhamnose biosynthesis in Porphyromonas gingivalis W83

Class: Carbohydrate biosynthesis. Proteins placed by automatic annotation (unreviewed entries).

Member: dTDP-4-dehydrorhamnose 3,5-epimerase (EC 5.1.3.13). Genes: rfbC (PG_1562, Q7MUG1)
  dTDP-4-dehydro-6-deoxy-alpha-D-glucose = dTDP-4-dehydro-beta-L-rhamnose [RHEA:16969]
Member: dTDP-4-dehydrorhamnose reductase (EC 1.1.1.133). Genes: rfbD (PG_1561, Q7MUG2)
  dTDP-beta-L-rhamnose + NADP(+) = dTDP-4-dehydro-beta-L-rhamnose + NADPH + H(+) [RHEA:21796]
